C5-Branched dibasic acid metabolism - Actinobacillus delphinicola
KEGG pathway adp00660
Organism: Actinobacillus delphinicola (Prokaryotes > Bacteria > other Gammaproteobacteria > Actinobacillus)
Projected from a reference pathway through KEGG orthologs, so not all of it need apply to this organism.
Class: Metabolism > Carbohydrate metabolism

[Reactions]
- Pyruvate => (S)-2-Acetolactate. (S)-2-Acetolactate + CO2 <=> 2 Pyruvate (R00226, EC 2.2.1.6). Catalysed by acetolactate synthase I/II/III large subunit: budB (NCTC12871_01445).
- (S)-2-Acetolactate => (R)-Acetoin. (S)-2-Acetolactate <=> (R)-Acetoin + CO2 (R02948, EC 4.1.1.5). Catalysed by acetolactate decarboxylase: aldC (NCTC12871_01444).
